A KEGG organism pathway
Organism: Williamsoniiplasma luminosum (Prokaryotes > Bacteria > Mycoplasmatota > Williamsoniiplasma)
Genes are placed on KEGG's reference pathway by orthology. The organism may not use every step.

Reaction sequence 1 (genes listed for only part of it):
1. L-Methionine => S-Adenosyl-L-methionine. Orthophosphate + Diphosphate + S-Adenosyl-L-methionine <=> ATP + L-Methionine + H2O (R00177, EC 2.5.1.6). Catalysed by S-adenosylmethionine synthetase: metK (ELUMI_v1c03720).
2. S-Adenosyl-L-methionine => S-Adenosyl-L-homocysteine. S-Adenosyl-L-methionine + DNA cytosine <=> S-Adenosyl-L-homocysteine + 5-Methylcytosine in DNA (R04858, EC 2.1.1.37). Catalysed by DNA (cytosine-5)-methyltransferase 1: dcm (ELUMI_v1c05700).
3. S-Adenosyl-L-homocysteine => L-Homocysteine. Reaction R00192. No gene is listed for this step.
4. L-Serine + L-Homocysteine => L-Cystathionine. Reaction R01290. No gene is listed for this step.

Further reactions:
  5'-Methylthioadenosine => 5-Methylthio-D-ribose. 5'-Methylthioadenosine + H2O <=> Adenine + 5-Methylthio-D-ribose (R01401, EC 3.2.2.9). Catalysed by adenosylhomocysteine nucleosidase: mtn (ELUMI_v1c05740).
  L-Cystathionine => L-Homocysteine. L-Cystathionine + H2O <=> L-Homocysteine + Ammonia + Pyruvate (R01286, EC 4.4.1.13). Catalysed by cysteine-S-conjugate beta-lyase: patB (ELUMI_v1c03840).
  S-Adenosyl-L-homocysteine => S-Ribosyl-L-homocysteine. S-Adenosyl-L-homocysteine + H2O <=> S-Ribosyl-L-homocysteine + Adenine (R00194, EC 3.2.2.9). Catalysed by adenosylhomocysteine nucleosidase: mtn.
  L-Cysteine <=> Pyruvate. L-Cysteine + H2O <=> Hydrogen sulfide + Pyruvate + Ammonia (R00782, EC 4.4.1.13). Catalysed by cysteine-S-conjugate beta-lyase: patB.
  Mercaptopyruvate => 3-Mercaptolactate. 3-Mercaptolactate + NAD+ <=> Mercaptopyruvate + NADH + H+ (R03104, EC 1.1.1.27). Catalysed by L-lactate dehydrogenase: ldh (ELUMI_v1c05960).
  L-Cystine => Thiocysteine. L-Cystine + H2O <=> Pyruvate + Ammonia + Thiocysteine (R02408, EC 4.4.1.13). Catalysed by cysteine-S-conjugate beta-lyase: patB.

The pathway described above: Cysteine and methionine metabolism - Williamsoniiplasma luminosum
KEGG pathway elj00270
Class: Metabolism > Amino acid metabolism

Cysteine and methionine are sulfur-containing amino acids. Cysteine is synthesized from serine through different pathways in different organism groups. In bacteria and plants, cysteine is converted from serine (via acetylserine) by transfer of hydrogen sulfide. In animals, methionine-derived homocysteine is used as sulfur source and its condensation product with serine (cystathionine) is converted to cysteine. Cysteine is metabolized to pyruvate in multiple routes. Methionine is an essential amino acid, which animals cannot synthesize. In bacteria and plants, methionine is synthesized from aspartate. S-Adenosylmethionine (SAM), synthesized from methionine and ATP, is a methyl group donor in many important transfer reactions including DNA methylation for regulation of gene expression. SAM may also be used to regenerate methionine in the methionine salvage pathway.
